L-proline biosynthesis in Clostridium kluyveri DSM 555

Class: Amino-acid biosynthesis. Proteins placed by automatic annotation (unreviewed entries).

Sub-pathway: L-glutamate 5-semialdehyde from L-glutamate
Step 1 of 2: glutamate 5-kinase (EC 2.7.2.11). Genes: proB1 (CKL_2736, A5N0V2), proB2 (CKL_0924, A5N6P4)
  L-glutamate + ATP = L-glutamyl 5-phosphate + ADP [RHEA:14877]

Sub-pathway: L-proline from L-glutamate 5-semialdehyde
Step 1 of 1: pyrroline-5-carboxylate reductase (EC 1.5.1.2). Genes: proC2 (CKL_2737, A5N0V3)
  L-proline + NAD(+) = (S)-1-pyrroline-5-carboxylate + NADH + 2 H(+) [RHEA:14105]
  L-proline + NADP(+) = (S)-1-pyrroline-5-carboxylate + NADPH + 2 H(+) [RHEA:14109]
Step 1 of 1: pyrroline-5-carboxylate reductase (EC 1.5.1.2). Genes: proC1 (CKL_0326, A5N4Z9)
  L-proline + NADP(+) = (S)-1-pyrroline-5-carboxylate + NADPH + 2 H(+) [RHEA:14109]
  L-proline + NAD(+) = (S)-1-pyrroline-5-carboxylate + NADH + 2 H(+) [RHEA:14105]
